Organism: Nocardioides scoriae. Proteins placed by automatic annotation (unreviewed entries).

Member: pyridoxal 5'-phosphate synthase (glutamine hydrolyzing) (EC 4.3.3.6). Genes: pdxS (SAMN04488570_0714, A0A1H1MYV3)
  aldehydo-D-ribose 5-phosphate + D-glyceraldehyde 3-phosphate + L-glutamine = pyridoxal 5'-phosphate + L-glutamate + phosphate + 3 H2O + H(+) [RHEA:31507]
Member: pyridoxal 5'-phosphate synthase (glutamine hydrolyzing) (EC 4.3.3.6); glutaminase (EC 3.5.1.2). Genes: pdxT (SAMN04488570_0715, A0A1H1MY30)
  aldehydo-D-ribose 5-phosphate + D-glyceraldehyde 3-phosphate + L-glutamine = pyridoxal 5'-phosphate + L-glutamate + phosphate + 3 H2O + H(+) [RHEA:31507]
  L-glutamine + H2O = L-glutamate + NH4(+) [RHEA:15889]

Pathway: pyridoxal 5'-phosphate biosynthesis (cofactor biosynthesis) in Nocardioides scoriae.
